Organism: Danaus plexippus plexippus. Proteins placed by automatic annotation (unreviewed entries).

Member: purine-nucleoside phosphorylase (EC 2.4.2.1). Genes: KGM_211622 (A0A212FG34)
  guanosine + phosphate = alpha-D-ribose 1-phosphate + guanine [RHEA:13233]
  inosine + phosphate = alpha-D-ribose 1-phosphate + hypoxanthine [RHEA:27646]
  2'-deoxyinosine + phosphate = 2-deoxy-alpha-D-ribose 1-phosphate + hypoxanthine [RHEA:27750]
  2'-deoxyguanosine + phosphate = 2-deoxy-alpha-D-ribose 1-phosphate + guanine [RHEA:27738]

Pathway: purine nucleoside salvage (purine metabolism) in Danaus plexippus plexippus.
